A KEGG organism pathway
Organism: Bradyrhizobium roseum (Prokaryotes > Bacteria > Alphaproteobacteria > Bradyrhizobium)
Derived from the reference map by orthology, which does not show that the pathway is active here.

Reaction sequence 1
(1) Pyruvate + Thiamin diphosphate => 2-(alpha-Hydroxyethyl)thiamine diphosphate. Pyruvate + Thiamin diphosphate <=> 2-(alpha-Hydroxyethyl)thiamine diphosphate + CO2 (R00014, EC 1.2.4.1). Catalysed by pyruvate dehydrogenase E1 component subunit alpha: pdhA (QUH67_16975); pyruvate dehydrogenase E1 component subunit beta: QUH67_16980; pyruvate dehydrogenase E1 component: QUH67_26570.
(2) 2-(alpha-Hydroxyethyl)thiamine diphosphate + Enzyme N6-(lipoyl)lysine <=> [Dihydrolipoyllysine-residue acetyltransferase] S-acetyldihydrolipoyllysine + Thiamin diphosphate (R03270, EC 1.2.4.1). Catalysed by pyruvate dehydrogenase E1 component subunit alpha: pdhA; pyruvate dehydrogenase E1 component subunit beta: QUH67_16980; pyruvate dehydrogenase E1 component: QUH67_26570.
(3) [Dihydrolipoyllysine-residue acetyltransferase] S-acetyldihydrolipoyllysine <=> Acetyl-CoA + Enzyme N6-(dihydrolipoyl)lysine. Acetyl-CoA + Enzyme N6-(dihydrolipoyl)lysine <=> CoA + [Dihydrolipoyllysine-residue acetyltransferase] S-acetyldihydrolipoyllysine (R02569, EC 2.3.1.12). Catalysed by pyruvate dehydrogenase E2 component (dihydrolipoyllysine-residue acetyltransferase): QUH67_16990.
- Alternative to steps 1-3: Pyruvate => Acetyl-CoA. Pyruvate + CoA + NAD+ <=> Acetyl-CoA + CO2 + NADH + H+ (R00209, EC 1.2.1.104). Catalysed by pyruvate dehydrogenase E1 component subunit alpha: pdhA; pyruvate dehydrogenase E1 component subunit beta: QUH67_16980; pyruvate dehydrogenase E1 component: QUH67_26570; dihydrolipoyl dehydrogenase: lpdA (QUH67_01975), lpdA (QUH67_16995); pyruvate dehydrogenase E2 component (dihydrolipoyllysine-residue acetyltransferase): QUH67_16990. Alternatively: 2 Reduced ferredoxin + Acetyl-CoA + CO2 + 2 H+ <=> 2 Oxidized ferredoxin + Pyruvate + CoA (R01196, EC 1.2.7.11). Catalysed by 2-oxoglutarate/2-oxoacid ferredoxin oxidoreductase subunit alpha: QUH67_08075; 2-oxoglutarate/2-oxoacid ferredoxin oxidoreductase subunit beta: QUH67_08070.
(4) Enzyme N6-(dihydrolipoyl)lysine <=> Enzyme N6-(lipoyl)lysine. Enzyme N6-(dihydrolipoyl)lysine + NAD+ <=> Enzyme N6-(lipoyl)lysine + NADH + H+ (R07618, EC 1.8.1.4). Catalysed by dihydrolipoyl dehydrogenase: lpdA.

Reaction sequence 2
(1) Phosphoenolpyruvate + CO2 => Oxaloacetate. Orthophosphate + Oxaloacetate <=> H2O + Phosphoenolpyruvate + CO2 (R00345, EC 4.1.1.31). Catalysed by phosphoenolpyruvate carboxylase: ppc (QUH67_11740).
(2) Oxaloacetate <=> (S)-Malate. (S)-Malate + NAD+ <=> Oxaloacetate + NADH + H+ (R00342, EC 1.1.1.37). Catalysed by malate dehydrogenase: mdh (QUH67_01935).

Reaction sequence 3
(1) (S)-Malate <=> Pyruvate + CO2. (S)-Malate + NADP+ <=> Pyruvate + CO2 + NADPH + H+ (R00216, EC 1.1.1.40). Catalysed by malate dehydrogenase (oxaloacetate-decarboxylating)(NADP+): QUH67_19860.
(2) Pyruvate <=> Phosphoenolpyruvate. ATP + Pyruvate + Orthophosphate <=> AMP + Phosphoenolpyruvate + Diphosphate (R00206, EC 2.7.9.1). Catalysed by pyruvate, orthophosphate dikinase: ppdK (QUH67_08925).

Further reactions
- Phosphoenolpyruvate => Pyruvate. ATP + Pyruvate <=> ADP + Phosphoenolpyruvate (R00200, EC 2.7.1.40). Catalysed by pyruvate kinase: pyk (QUH67_05585).
- Acetyl phosphate => Acetate. Acetyl phosphate + H2O <=> Acetate + Orthophosphate (R00317, EC 3.6.1.7). Catalysed by acylphosphatase: QUH67_14585.
- Acetate <=> Acetyl adenylate. ATP + Acetate <=> Diphosphate + Acetyl adenylate (R00316, EC 6.2.1.1). Catalysed by acetyl-CoA synthetase: acs (QUH67_01285), QUH67_06080, QUH67_20695.
- Acetyl adenylate <=> Acetyl-CoA. Acetyl adenylate + CoA <=> AMP + Acetyl-CoA (R00236, EC 6.2.1.1). Catalysed by acetyl-CoA synthetase: acs, QUH67_06080, QUH67_20695.
- Acetyl-CoA => Acetoacetyl-CoA. 2 Acetyl-CoA <=> CoA + Acetoacetyl-CoA (R00238, EC 2.3.1.9). Catalysed by acetyl-CoA C-acetyltransferase: QUH67_26105, QUH67_27330, QUH67_28720, QUH67_31945, QUH67_03015, QUH67_03420, QUH67_09325, QUH67_11215, QUH67_14360, QUH67_20825.
- Acetyl-CoA => (R)-2-Hydroxybutane-1,2,4-tricarboxylate. Acetyl-CoA + H2O + 2-Oxoglutarate <=> (R)-2-Hydroxybutane-1,2,4-tricarboxylate + CoA (R00271, EC 2.3.3.14). Catalysed by homocitrate synthase NifV: nifV (QUH67_34295).
- Acetyl-CoA => (S)-Malate. (S)-Malate + CoA <=> Acetyl-CoA + H2O + Glyoxylate (R00472, EC 2.3.3.9). Catalysed by malate synthase: QUH67_04985.
- Oxaloacetate => Pyruvate. Oxaloacetate <=> Pyruvate + CO2 (R00217, EC 4.1.1.112). Catalysed by oxaloacetate decarboxylase: QUH67_14580.
- Pyruvate => Acetate. Pyruvate + Ubiquinone + H2O <=> Acetate + Ubiquinol + CO2 (R03145, EC 1.2.5.1). Catalysed by pyruvate dehydrogenase (quinone): poxB (QUH67_23760).
- Acetyl-CoA => Malonyl-CoA. ATP + Acetyl-CoA + HCO3- <=> ADP + Orthophosphate + Malonyl-CoA (R00742, EC 6.4.1.2). Catalysed by acetyl-CoA carboxylase, biotin carboxylase subunit: accC (QUH67_19265); acetyl-CoA carboxylase carboxyl transferase subunit alpha: QUH67_03180; acetyl-CoA carboxylase carboxyl transferase subunit beta: accD (QUH67_00450); acetyl-CoA carboxylase biotin carboxyl carrier protein: accB (QUH67_19260).
- Acetyl-CoA => alpha-Isopropylmalate. alpha-Isopropylmalate + CoA <=> Acetyl-CoA + 3-Methyl-2-oxobutanoic acid + H2O (R01213, EC 2.3.3.13). Catalysed by 2-isopropylmalate synthase: cimA (QUH67_21935), QUH67_27680.
- (R)-Lactate => Pyruvate. (R)-Lactate + 2 Ferricytochrome c <=> Pyruvate + 2 Ferrocytochrome c + 2 H+ (R00197, EC 1.1.2.4). Catalysed by D-lactate dehydrogenase (cytochrome): QUH67_28130.
- Oxaloacetate <=> Phosphoenolpyruvate. ATP + Oxaloacetate <=> ADP + Phosphoenolpyruvate + CO2 (R00341, EC 4.1.1.49). Catalysed by phosphoenolpyruvate carboxykinase (ATP): QUH67_32695.
- Phosphoenolpyruvate => Pyruvate. Nucleoside triphosphate + Pyruvate <=> NDP + Phosphoenolpyruvate (R02320, EC 2.7.1.40). Catalysed by pyruvate kinase: pyk.
- (S)-Malate <=> Fumarate. (S)-Malate <=> Fumarate + H2O (R01082, EC 4.2.1.2). Catalysed by fumarate hydratase, class I: QUH67_24940; fumarate hydratase, class II: fumC (QUH67_27940), fumC (QUH67_05925).
- (S)-Lactate => Pyruvate. (S)-Lactate + 2 Ferricytochrome c <=> Pyruvate + 2 Ferrocytochrome c + 2 H+ (R00196, EC 1.1.2.3). Catalysed by L-lactate dehydrogenase (cytochrome): QUH67_29375, QUH67_29570.
- Acetaldehyde <=> Acetate. Acetaldehyde + NAD+ + H2O <=> Acetate + NADH + H+ (R00710, EC 1.2.1.3). Catalysed by aldehyde dehydrogenase (NAD+): QUH67_26565, QUH67_06705.
- Ethanol <=> Acetaldehyde. Ethanol + NAD+ <=> Acetaldehyde + NADH + H+ (R00754, EC 1.1.1.1). Catalysed by alcohol dehydrogenase: QUH67_26685; S-(hydroxymethyl)glutathione dehydrogenase / alcohol dehydrogenase: QUH67_31975, QUH67_13120, QUH67_14475; alcohol dehydrogenase, propanol-preferring: QUH67_17890, QUH67_20080, QUH67_26685.
- (R)-S-Lactoylglutathione => (R)-Lactate. (R)-S-Lactoylglutathione + H2O <=> Glutathione + (R)-Lactate (R01736, EC 3.1.2.6). Catalysed by hydroxyacylglutathione hydrolase: QUH67_34150, gloB (QUH67_03035).
- (R)-Lactaldehyde <=> Methylglyoxal. (R)-Lactaldehyde + NAD+ <=> Methylglyoxal + NADH + H+ (R02527, EC 1.1.1.79). Catalysed by glyoxylate/hydroxypyruvate reductase: QUH67_22450, QUH67_05395, QUH67_12780.
- (R)-S-Lactoylglutathione <=> Methylglyoxal. (R)-S-Lactoylglutathione <=> Glutathione + Methylglyoxal (R02530, EC 4.4.1.5). Catalysed by lactoylglutathione lyase: QUH67_30065, QUH67_18735.
- Ethanol <=> Acetaldehyde. Ethanol + 2 Ferricytochrome c <=> 2 Ferrocytochrome c + Acetaldehyde + 2 H+ (R05198, EC 1.1.2.8). Catalysed by alcohol dehydrogenase (cytochrome c): QUH67_13215.

Compounds on the reference map, across all species
Pyruvate; Acetyl-CoA; Acetate; Oxaloacetate; Succinate; Formate; Thiamin diphosphate; Phosphoenolpyruvate; Malonyl-CoA; Acetaldehyde; Fumarate; (S)-Malate; (S)-Lactate; Acetyl phosphate; (R)-Lactate; Acetoacetyl-CoA; (S)-Lactaldehyde; Ethanol; Methylglyoxal; (R)-Lactaldehyde; (R)-2-Hydroxybutane-1,2,4-tricarboxylate; (R)-2-Ethylmalate; alpha-Isopropylmalate; Acetylenedicarboxylate; (R)-S-Lactoylglutathione; 2-Hydroxyethylenedicarboxylate; 2-(alpha-Hydroxyethyl)thiamine diphosphate; Acetyl adenylate; 2-Propylmalate; Enzyme N6-(lipoyl)lysine; Enzyme N6-(dihydrolipoyl)lysine; [Dihydrolipoyllysine-residue acetyltransferase] S-acetyldihydrolipoyllysine

Name of this pathway: Pyruvate metabolism - Bradyrhizobium roseum
KEGG pathway bros00620
Class: Metabolism > Carbohydrate metabolism

Modules complete in this genome
- CAM (Crassulacean acid metabolism), dark (M00168)
- Pyruvate oxidation, pyruvate => acetyl-CoA (M00307)
- CAM (Crassulacean acid metabolism), light (M00169)

Related pathways
- Glycolysis / Gluconeogenesis; Citrate cycle (TCA cycle); Fatty acid biosynthesis; Alanine, aspartate and glutamate metabolism; Glycine, serine and threonine metabolism; Valine, leucine and isoleucine biosynthesis; Lysine biosynthesis; Glyoxylate and dicarboxylate metabolism; Propanoate metabolism; Butanoate metabolism; Nicotinate and nicotinamide metabolism; Biosynthesis of enediyne antibiotics
